Organism: Atopostipes suicloacalis DSM 15692. Proteins placed by automatic annotation (unreviewed entries).

Member: phosphatidylglycerol--prolipoprotein diacylglyceryl transferase (EC 2.5.1.145). Genes: lgt (SAMN02745249_00062, A0A1M4S666), lgt (SAMN02745249_00131, A0A1M4S9N9)
  L-cysteinyl-[prolipoprotein] + a 1,2-diacyl-sn-glycero-3-phospho-(1'-sn-glycerol) = an S-1,2-diacyl-sn-glyceryl-L-cysteinyl-[prolipoprotein] + sn-glycerol 1-phosphate + H(+) [RHEA:56712]

Pathway: lipoprotein biosynthesis (diacylglyceryl transfer) (protein modification) in Atopostipes suicloacalis DSM 15692.
